A KEGG organism pathway
Organism: Corynebacterium ramonii FRC0011 (Prokaryotes > Bacteria > Actinomycetota > Corynebacterium)
Derived from the reference map by orthology, which does not show that the pathway is active here.

[Reaction sequence 1]
Step 1: D-Fructose 6-phosphate <=> D-Mannose 6-phosphate. D-Mannose 6-phosphate <=> D-Fructose 6-phosphate (R00772, EC 5.3.1.8). Catalysed by mannose-6-phosphate isomerase: manA (CulFRC11_0563).
Step 2: D-Mannose 6-phosphate <=> D-Mannose 1-phosphate (R01818, EC 5.4.2.8). Catalysed by phosphomannomutase: pmmC (CulFRC11_0215), manB1 (CulFRC11_0522), manB2 (CulFRC11_0561).
Step 3: D-Mannose 1-phosphate => GDP-mannose. GTP + D-Mannose 1-phosphate <=> Diphosphate + GDP-mannose (R00885, EC 2.7.7.13). Catalysed by mannose-1-phosphate guanylyltransferase: manC (CulFRC11_0557).

[Further reactions]
  D-Fructose 6-phosphate => D-Fructose 1,6-bisphosphate. ATP + D-Fructose 6-phosphate <=> ADP + D-Fructose 1,6-bisphosphate (R00756, EC 2.7.1.11). Catalysed by ATP-dependent phosphofructokinase / diphosphate-dependent phosphofructokinase: pfkA (CulFRC11_0936).
  D-Fructose 1,6-bisphosphate => D-Fructose 6-phosphate. D-Fructose 1,6-bisphosphate + H2O <=> D-Fructose 6-phosphate + Orthophosphate (R00762, EC 3.1.3.11). Catalysed by fructose-1,6-bisphosphatase II: glpX (CulFRC11_0789).
  D-Fructose 6-phosphate <=> D-Fructose 1,6-bisphosphate. Diphosphate + D-Fructose 6-phosphate <=> Orthophosphate + D-Fructose 1,6-bisphosphate (R00764, EC 2.7.1.90). Catalysed by ATP-dependent phosphofructokinase / diphosphate-dependent phosphofructokinase: pfkA.
  D-Fructose 1,6-bisphosphate <=> D-Glyceraldehyde 3-phosphate. D-Fructose 1,6-bisphosphate <=> Glycerone phosphate + D-Glyceraldehyde 3-phosphate (R01068, EC 4.1.2.13). Catalysed by fructose-bisphosphate aldolase, class II: fbaA (CulFRC11_1958).
  D-Glyceraldehyde 3-phosphate <=> Glycerone phosphate (R01015, EC 5.3.1.1). Catalysed by triosephosphate isomerase (TIM): tpiA (CulFRC11_1188).
  D-Fructose 1-phosphate <=> Glycerone phosphate + D-Glyceraldehyde (R02568, EC 4.1.2.13). Catalysed by fructose-bisphosphate aldolase, class II: fbaA.
  D-Fructose 1-phosphate => D-Fructose 1,6-bisphosphate. ATP + D-Fructose 1-phosphate <=> ADP + D-Fructose 1,6-bisphosphate (R13203, EC 2.7.1.56). Catalysed by 1-phosphofructokinase: fruK (CulFRC11_1316).
  D-Fructose => D-Fructose 1-phosphate. Protein N(pi)-phospho-L-histidine + D-Fructose <=> Protein histidine + D-Fructose 1-phosphate (R03232, EC 2.7.1.202). Catalysed by fructose PTS system EIIBC or EIIC component: ptsF (CulFRC11_1317).
  D-Mannose => D-Mannose 6-phosphate. Protein N(pi)-phospho-L-histidine + D-Mannose <=> Protein histidine + D-Mannose 6-phosphate (R02630, EC 2.7.1.191). Catalysed by mannose PTS system EIIBCA component: manP (CulFRC11_1412).
  D-Allose 6-phosphate <=> D-Allulose 6-phosphate (R09030, EC 5.3.1.6). Catalysed by ribose 5-phosphate isomerase B: ripB (CulFRC11_1682).

[Compounds on the reference map, across all species]
D-Fructose 6-phosphate; D-Fructose; GDP-mannose; Glycerone phosphate; D-Glyceraldehyde 3-phosphate; D-Mannose; (S)-Lactate; L-Sorbose; alpha-D-Glucose; D-Mannose 6-phosphate; GDP-L-fucose; D-Fructose 1,6-bisphosphate; Mannitol; (S)-Lactaldehyde; Mannan; L-Rhamnose; D-Glyceraldehyde; D-Mannose 1-phosphate; D-Mannitol 1-phosphate; beta-D-Fructose 2,6-bisphosphate; D-Sorbitol; L-Rhamnulose; GDP-D-mannuronate; L-Fucose; D-Fructose 1-phosphate; Sorbitol 6-phosphate; L-Fuculose 1-phosphate; L-Rhamnulose 1-phosphate; GDP-4-dehydro-6-deoxy-D-mannose; Fructan; D-Allose; L-Fuconate; L-Fuculose; (Alginate)n; L-Rhamnonate; L-Rhamnofuranose; 1,4-beta-D-Mannan; Sorbose 1-phosphate; D-Allose 6-phosphate; GDP-6-deoxy-D-talose; L-Fucose 1-phosphate; L-Rhamnono-1,4-lactone; GDP-6-deoxy-D-mannose; beta-D-Fructose 2-phosphate; 2-Dehydro-3-deoxy-L-fuconate; 2-Dehydro-3-deoxy-L-rhamnonate; (beta-D-Mannuronate)n; Oligouronide with 4-deoxy-alpha-L-erythro-hex-4-enopyranuronosyl group; ADP-mannose; 2-(alpha-D-Mannosyl)-3-phosphoglycerate; 2-O-(alpha-D-Mannosyl)-D-glycerate; L-Fucono-1,5-lactone; D-Allulose 6-phosphate; 2,4-Diketo-3-deoxy-L-fuconate; beta-L-Fucopyranose

This pathway is Fructose and mannose metabolism - Corynebacterium ramonii FRC0011.
KEGG pathway cus00051
Class: Metabolism > Carbohydrate metabolism

[Modules complete in this genome]
  GDP-Man biosynthesis, Fru-6P => GDP-Man (M01000)

[Related pathways]
  Glycolysis / Gluconeogenesis; Galactose metabolism; Ascorbate and aldarate metabolism; Amino sugar and nucleotide sugar metabolism; Pyruvate metabolism
